# Coenzyme metabolism > iron-sulfur cluster assembly machinery > plastidial SUF system > assembly phase > SUF-SE sulfur transfer complex > cysteine desulfurase component NFS2

Organism: Oryza alta
Source: MapMan bin assignment (PLAZA 5.0)

Genes assigned to this bin (2):
- GWHGAZTO013935
- GWHGAZTO066665

Identifier: 7.11.1.1.2.1
Parent bin: Coenzyme metabolism > iron-sulfur cluster assembly machinery > plastidial SUF system > assembly phase > SUF-SE sulfur transfer complex
